AGORA2 Odoribacter laneus YIT 12061: Alanine and aspartate metabolism
Organism: Odoribacter laneus YIT 12061
10 reactions and 13 genes.
Reactions are grouped by the subsystem they have in other AGORA2 strains.

1. L-alanine dehydrogenase, EC 1.4.1.1
   L-alanine + Water + Nicotinamide adenine dinucleotide => proton + Nicotinamide adenine dinucleotide - reduced + Ammonium + Pyruvate  (cytoplasm)
   Genes: 742817.3.887.peg

2. Alanine Racemase, EC 5.1.1.1
   L-alanine <=> D-alanine  (cytoplasm)
   Genes: 742817.3.3223.peg
   Rhea 20252; KEGG R00401; MetaNetX MNXR95693

3. D-alanine--D-alanine ligase (EC 6.3.2.4)
   2 D-alanine + ATP => ADP + D-Alanyl-D-alanine + proton + hydrogenphosphate  (cytoplasm)
   MetaNetX MNXR614

4. N-Acetyl-L-Aspartate Amidohydrolase, EC 3.5.1.15
   N-acetyl-L-aspartate(2-) + Water => Acetate + L-aspartate  (cytoplasm)
   Genes: g.27487.CDS.686
   MetaNetX MNXR101806

5. Argininosuccinate Synthase, EC 6.3.4.5
   L-aspartate + ATP + L-citrulline => AMP + N(omega)-(L-Arginino)succinate + proton + Diphosphate  (cytoplasm)
   Genes: 742817.3.2438_23.peg
   Rhea 10935; KEGG R01954; MetaNetX MNXR95949

6. Argininosuccinate Lyase, EC 4.3.2.1
   N(omega)-(L-Arginino)succinate <=> L-arginine + Fumarate  (cytoplasm)
   Genes: 742817.3.1165_25.peg or 742817.3.2432_26.peg
   Rhea 24023; KEGG R01086; MetaNetX MNXR95948

7. asparagine synthetase, EC 6.3.1.1
   L-aspartate + ATP + Ammonium => AMP + L-asparagine + proton + Diphosphate  (cytoplasm)
   Genes: 742817.3.2133.peg
   MetaNetX MNXR81756

8. L-Asparagine Amidohydrolase / Cyanoamino Acid Metabolism / Nitrogen Metabolism Ec:3.5.1.1 Ec:3.5.1.38
   L-asparagine + Water => L-aspartate + Ammonium  (cytoplasm)
   Genes: 742817.3.2420_15.peg
   MetaNetX MNXR81754

9. L-aspartase, EC 4.3.1.1
   L-aspartate => Fumarate + Ammonium  (cytoplasm)
   Genes: 742817.3.peg.2080 or 742817.3.peg.2919
   Rhea 16604; KEGG R00490; MetaNetX MNXR96099

10. Aspartate Transaminase, EC 2.6.1.1
   2-Oxoglutarate + L-aspartate <=> L-glutamate + Oxaloacetate  (cytoplasm)
   Genes: 742817.3.2173.peg or 742817.3.2566.peg or 742817.3.2580.peg
   Rhea 21827; KEGG R00355; MetaNetX MNXR96079